ecModel_batch (Yeast-Species-GEMs, ec_Komagataella_pastoris_GEM): Biosynthesis of antibiotics (part 2 of 3)
Organism: Komagataella pastoris (genes given as their S. cerevisiae orthologs)
391 reactions and 167 genes.

142. ribulose 5-phosphate 3-epimerase (No1) (r_0984No1)
   D-ribulose 5-phosphate + 3.9124e-08 prot_P46969 → D-xylulose 5-phosphate  (cytoplasm)
   Genes: RPE1

143. triose-phosphate isomerase (reversible) (No1) (r_1054_REVNo1)
   glyceraldehyde 3-phosphate + 1.7944e-10 prot_P00942 → dihydroxyacetone phosphate  (cytoplasm)
   Genes: TPI1

144. phosphopentomutase (reversible) (arm) (arm_r_0907_REV)
   ribose-5-phosphate → pmet_r_0907_REV  (cytoplasm)
   Genes: PGM1 or PRM15

145. phosphopentomutase (reversible) (No1) (r_0907_REVNo1)
   6.9793e-07 prot_P33401 + pmet_r_0907_REV → alpha-D-ribose 1-phosphate(2-)  (cytoplasm)
   Genes: PGM1

146. phosphopentomutase (arm) (arm_r_0907)
   alpha-D-ribose 1-phosphate(2-) → pmet_r_0907  (cytoplasm)
   Genes: PGM1 or PRM15

147. phosphopentomutase (No1) (r_0907No1)
   6.9793e-07 prot_P33401 + pmet_r_0907 → ribose-5-phosphate  (cytoplasm)
   Genes: PGM1

148. ribose-5-phosphate isomerase (reversible) (No1) (r_0982_REVNo1)
   ribose-5-phosphate + 5.3419e-09 prot_Q12189 → D-ribulose 5-phosphate  (cytoplasm)
   Genes: RKI1

149. phosphopentomutase (No2) (r_0907No2)
   pmet_r_0907 + 1.6057e-06 prot_Q03262 → ribose-5-phosphate  (cytoplasm)
   Genes: PRM15

150. phosphopentomutase (reversible) (No2) (r_0907_REVNo2)
   1.6057e-06 prot_Q03262 + pmet_r_0907_REV → alpha-D-ribose 1-phosphate(2-)  (cytoplasm)
   Genes: PRM15

151. phosphomannomutase (reversible) (No1) (r_0902_REVNo1)
   D-mannose 6-phosphate + 2.0591e-06 prot_P07283 → D-mannose 1-phosphate  (cytoplasm)
   Genes: SEC53

152. phosphomannomutase (No1) (r_0902No1)
   D-mannose 1-phosphate + 6.3131e-05 prot_P07283 → D-mannose 6-phosphate  (cytoplasm)
   Genes: SEC53

153. myo-inositol-1-phosphate synthase (No1) (r_0758No1)
   D-glucose 6-phosphate + 2.8935e-05 prot_P11986 → 1D-myo-inositol 1-phosphate  (cytoplasm)
   Genes: INO1

154. phosphoglucomutase (No1) (r_0888No1)
   D-glucose 6-phosphate + 6.9793e-07 prot_P33401 → D-glucose 1-phosphate  (cytoplasm)
   Genes: PGM1

155. UTP-glucose-1-phosphate uridylyltransferase (No1) (r_1084No1)
   D-glucose 1-phosphate + H+ + UTP + 2.9728e-06 prot_P32861 → diphosphate + UDP-D-glucose  (cytoplasm)
   Genes: UGP1

156. UDPglucose 4-epimerase (No1) (r_1070No1)
   UDP-D-glucose + 1.6835e-08 prot_P04397 → UDP-D-galactose  (cytoplasm)
   Genes: GAL10

157. UDPglucose 4-epimerase (reversible) (No1) (r_1070_REVNo1)
   UDP-D-galactose + 1.6835e-08 prot_P04397 → UDP-D-glucose  (cytoplasm)
   Genes: GAL10

158. UTP-glucose-1-phosphate uridylyltransferase (reversible) (No1) (r_1084_REVNo1)
   diphosphate + UDP-D-glucose + 4.3745e-05 prot_P32861 → D-glucose 1-phosphate + H+ + UTP  (cytoplasm)
   Genes: UGP1

159. phosphoglucomutase (reversible) (No1) (r_0888_REVNo1)
   D-glucose 1-phosphate + 6.9793e-07 prot_P33401 → D-glucose 6-phosphate  (cytoplasm)
   Genes: PGM1

160. mevalonate kinase (UTP) (No1) (r_0738No1)
   (R)-mevalonate + UTP + 1.9317e-06 prot_P07277 → (R)-5-phosphomevalonic acid + H+ + UDP  (cytoplasm)
   Genes: ERG12

161. UDP-N-acetylglucosamine diphosphorylase (No1) (r_1069No1)
   H+ + N-acetyl-alpha-D-glucosamine 1-phosphate + UTP + 7.8691e-05 prot_P43123 → diphosphate + UDP-N-acetyl-alpha-D-glucosamine  (cytoplasm)
   Genes: QRI1

162. UDP-N-acetylglucosamine diphosphorylase (reversible) (No1) (r_1069_REVNo1)
   diphosphate + UDP-N-acetyl-alpha-D-glucosamine + 3.3069e-05 prot_P43123 → H+ + N-acetyl-alpha-D-glucosamine 1-phosphate + UTP  (cytoplasm)
   Genes: QRI1

163. phosphoacetylglucosamine mutase (reversible) (No1) (r_0882_REVNo1)
   N-acetyl-alpha-D-glucosamine 1-phosphate + 9.4482e-05 prot_P38628 → N-acetyl-D-glucosamine 6-phosphate  (cytoplasm)
   Genes: PCM1

164. phosphoacetylglucosamine mutase (No1) (r_0882No1)
   N-acetyl-D-glucosamine 6-phosphate + 9.4482e-05 prot_P38628 → N-acetyl-alpha-D-glucosamine 1-phosphate  (cytoplasm)
   Genes: PCM1

165. cystathionine beta-synthase (No1) (r_0309No1)
   L-homocysteine + L-serine + 7.1225e-06 prot_P32582 → H2O + L-cystathionine  (cytoplasm)
   Genes: CYS4

166. cystathionine g-lyase (No1) (r_0310No1)
   H2O + L-cystathionine + 3.7037e-05 prot_P31373 → 2-oxobutanoate + ammonium + L-cysteine  (cytoplasm)
   Genes: CYS3

167. cystathionine gamma-synthase (No1) (r_0311No1)
   L-cysteine + O-acetyl-L-homoserine + 2.2957e-06 prot_Q04533 → acetate + H+ + L-cystathionine  (cytoplasm)
   Genes: YML082W

168. O-succinylhomoserine lyase (L-cysteine) (reversible) (arm) (arm_r_0815_REV)
   H+ + L-cystathionine + succinate → pmet_r_0815_REV  (cytoplasm)
   Genes: YML082W or CYS3

169. O-succinylhomoserine lyase (L-cysteine) (reversible) (No1) (r_0815_REVNo1)
   2.2957e-06 prot_Q04533 + pmet_r_0815_REV → L-cysteine + O-succinyl-L-homoserine  (cytoplasm)
   Genes: YML082W

170. O-succinylhomoserine lyase (L-cysteine) (arm) (arm_r_0815)
   L-cysteine + O-succinyl-L-homoserine → pmet_r_0815  (cytoplasm)
   Genes: YML082W or CYS3

171. O-succinylhomoserine lyase (L-cysteine) (No1) (r_0815No1)
   2.2957e-06 prot_Q04533 + pmet_r_0815 → H+ + L-cystathionine + succinate  (cytoplasm)
   Genes: YML082W

172. O-succinylhomoserine lyase (L-cysteine) (No2) (r_0815No2)
   0.00041459 prot_P31373 + pmet_r_0815 → H+ + L-cystathionine + succinate  (cytoplasm)
   Genes: CYS3

173. O-succinylhomoserine lyase (L-cysteine) (reversible) (No2) (r_0815_REVNo2)
   3.7037e-05 prot_P31373 + pmet_r_0815_REV → L-cysteine + O-succinyl-L-homoserine  (cytoplasm)
   Genes: CYS3

174. phosphoribosylaminoimidazolecarboxamide formyltransferase (reversible) (No1) (r_0912_REVNo1)
   phosphoribosyl-formamido-carboxamide + THF + 3.23e-05 prot_P38009 → 10-formyl-THF + AICAR  (cytoplasm)
   Genes: ADE17

175. phosphoribosylaminoimidazolecarboxamide formyltransferase (No1) (r_0912No1)
   10-formyl-THF + AICAR + 3.23e-05 prot_P38009 → phosphoribosyl-formamido-carboxamide + THF  (cytoplasm)
   Genes: ADE17

176. inosine monophosphate cyclohydrolase (No1) (r_0570No1)
   phosphoribosyl-formamido-carboxamide + 3.23e-05 prot_P38009 → H2O + IMP  (cytoplasm)
   Genes: ADE17

177. inosine monophosphate cyclohydrolase (reversible) (No1) (r_0570_REVNo1)
   H2O + IMP + 3.23e-05 prot_P38009 → phosphoribosyl-formamido-carboxamide  (cytoplasm)
   Genes: ADE17

178. 2-aminoadipate transaminase (reversible) (No2) (r_0018_REVNo2)
   9.992e-07 prot_P53090 + pmet_r_0018_REV → 2-oxoadipic acid + L-glutamate  (cytoplasm)
   Genes: ARO8

179. 2-aminoadipate transaminase (reversible) (No3) (r_0018_REVNo3)
   3.6216e-05 prot_P47039 + pmet_r_0018_REV → 2-oxoadipic acid + L-glutamate  (cytoplasm)
   Genes: BNA3

180. argininosuccinate synthase (No1) (r_0208No1)
   ATP + L-aspartate + L-citrulline + 1.6101e-05 prot_P22768 → (N(omega)-L-arginino)succinic acid + AMP + diphosphate + H+  (cytoplasm)
   Genes: ARG1

181. argininosuccinate lyase (No1) (r_0207No1)
   (N(omega)-L-arginino)succinic acid + 2.7503e-05 prot_P38707 → fumarate + L-arginine  (cytoplasm)
   Genes: DED81

182. fumarase, cytoplasmic (No1) (r_0452No1)
   fumarate + H2O + 2.4155e-07 prot_P08417 → (S)-malate  (cytoplasm)
   Genes: FUM1

183. fumarase, cytoplasmic (reversible) (No1) (r_0452_REVNo1)
   (S)-malate + 6.0386e-07 prot_P08417 → fumarate + H2O  (cytoplasm)
   Genes: FUM1

184. adenylosuccinate lyase (reversible) (No1) (r_0152_REVNo1)
   AMP + fumarate + 9.5785e-05 prot_Q05911 → adenylo-succinate  (cytoplasm)
   Genes: ADE13

185. adenylosuccinate lyase (No1) (r_0152No1)
   adenylo-succinate + 3.7037e-05 prot_Q05911 → AMP + fumarate  (cytoplasm)
   Genes: ADE13

186. argininosuccinate lyase (reversible) (No1) (r_0207_REVNo1)
   fumarate + L-arginine + 2.7503e-05 prot_P38707 → (N(omega)-L-arginino)succinic acid  (cytoplasm)
   Genes: DED81

187. argininosuccinate synthase (reversible) (No1) (r_0208_REVNo1)
   (N(omega)-L-arginino)succinic acid + AMP + diphosphate + H+ + 1.6101e-05 prot_P22768 → ATP + L-aspartate + L-citrulline  (cytoplasm)
   Genes: ARG1

188. aspartate kinase (No1) (r_0215No1)
   ATP + L-aspartate + 1.1338e-06 prot_P10869 → 4-phospho-L-aspartate + ADP  (cytoplasm)
   Genes: HOM3

189. aspartate-semialdehyde dehydrogenase (No1) (r_0219No1)
   4-phospho-L-aspartate + H+ + NADPH + 8.4175e-07 prot_P13663 → L-aspartate 4-semialdehyde + NADP(+) + phosphate  (cytoplasm)
   Genes: HOM2

190. homoserine dehydrogenase (NADH) (No1) (r_0546No1)
   H+ + L-aspartate 4-semialdehyde + NADH + 1.2302e-05 prot_P31116 → L-homoserine + NAD  (cytoplasm)
   Genes: HOM6

191. homoserine O-trans-acetylase (No1) (r_0549No1)
   acetyl-CoA + L-homoserine + 2.2769e-06 prot_P08465 → CoA + O-acetyl-L-homoserine  (cytoplasm)
   Genes: MET2

192. O-acetylhomoserine (thiol)-lyase (No1) (r_0812No1)
   methanethiol + O-acetyl-L-homoserine + 1.2801e-07 prot_P06106 → acetate + H+ + L-methionine  (cytoplasm)
   Genes: MET17

193. O-acetylhomoserine (thiol)-lyase (No1) (r_0813No1)
   hydrogen sulfide + O-acetyl-L-homoserine + 2.3148e-05 prot_P06106 → acetate + H+ + L-homocysteine  (cytoplasm)
   Genes: MET17

194. homoserine dehydrogenase (NADP) (No1) (r_0547No1)
   H+ + L-aspartate 4-semialdehyde + NADPH + 1.2302e-05 prot_P31116 → L-homoserine + NADP(+)  (cytoplasm)
   Genes: HOM6

195. phosphoribosyl amino imidazolesuccinocarbozamide synthetase (No1) (r_0908No1)
   ATP + L-aspartate + phosphoribosyl-carboxy-aminoimidazole + 3.5879e-06 prot_P27616 → 5'-phosphoribosyl-4-(N-succinocarboxamide)-5-aminoimidazole + ADP + H+ + phosphate  (cytoplasm)
   Genes: ADE1

196. adenylosuccinate lyase (AICAR) (No1) (r_0151No1)
   5'-phosphoribosyl-4-(N-succinocarboxamide)-5-aminoimidazole + 3.7037e-05 prot_Q05911 → AICAR + fumarate  (cytoplasm)
   Genes: ADE13

197. arginase (No1) (r_0206No1)
   H2O + L-arginine + 2.4539e-07 prot_P00812 → ornithine + urea  (cytoplasm)
   Genes: CAR1

198. ornithine carbamoyltransferase (No1) (r_0816No1)
   carbamoyl phosphate + ornithine + 8.1699e-08 prot_P05150 → H+ + L-citrulline + phosphate  (cytoplasm)
   Genes: ARG3

199. ornithine decarboxylase (No1) (r_0817No1)
   H+ + ornithine + 3.5704e-06 prot_P08432 → CO2 + putrescine  (cytoplasm)
   Genes: SPE1

200. aspartate transaminase (reversible) (No2) (r_0216_REVNo2)
   4.1459e-07 prot_Q01802 + pmet_r_0216_REV → 2-oxoglutarate + L-aspartate  (cytoplasm)
   Genes: AAT1

201. aldehyde dehydrogenase (2-methylbutanol, NADP) (No2) (r_0168No2)
   1.3741e-05 prot_P14065 + pmet_r_0168 → 2-methylbutanol + NADP(+)  (cytoplasm)
   Genes: GCY1

202. L-aminoadipate-semialdehyde dehydrogenase (NADPH) (No1) (r_0678No1)
   ATP + H+ + L-2-aminoadipate + NADPH + 4.2088e-06 prot_P07702 + 4.2088e-06 prot_P50113 → AMP + diphosphate + L-allysine + NADP(+)  (cytoplasm)
   Genes: LYS2 and LYS5

203. 2-aminoadipate transaminase (No2) (r_0018No2)
   pmet_r_0018 + 2.3148e-07 prot_P53090 → 2-oxoglutarate + L-2-aminoadipate  (cytoplasm)
   Genes: ARO8

204. 2-aminoadipate transaminase (No3) (r_0018No3)
   pmet_r_0018 + 1.8038e-07 prot_P47039 → 2-oxoglutarate + L-2-aminoadipate  (cytoplasm)
   Genes: BNA3

205. phosphoenolpyruvate carboxykinase (No1) (r_0884No1)
   ATP + oxaloacetate + 7.3099e-06 prot_P10963 → ADP + CO2 + phosphoenolpyruvate  (cytoplasm)
   Genes: PCK1

206. pyruvate kinase (No1) (r_0962No1)
   ADP + H+ + phosphoenolpyruvate + 8.6697e-08 prot_P52489 → ATP + pyruvate  (cytoplasm)
   Genes: PYK2

207. enolase (reversible) (No1) (r_0366_REVNo1)
   H2O + phosphoenolpyruvate + 8.1531e-06 prot_P0CX11 → 2-phospho-D-glyceric acid  (cytoplasm)
   Genes: ERR2

208. enolase (No1) (r_0366No1)
   2-phospho-D-glyceric acid + 1.2077e-06 prot_P0CX11 → H2O + phosphoenolpyruvate  (cytoplasm)
   Genes: ERR2

209. phosphoglycerate mutase (reversible) (arm) (arm_r_0893_REV)
   2-phospho-D-glyceric acid → pmet_r_0893_REV  (cytoplasm)
   Genes: YOR283W or GPM1

210. phosphoglycerate mutase (reversible) (No1) (r_0893_REVNo1)
   3.5162e-11 prot_Q12040 + pmet_r_0893_REV → 3-phosphonato-D-glycerate(3-)  (cytoplasm)
   Genes: YOR283W

211. phosphoglycerate mutase (arm) (arm_r_0893)
   3-phosphonato-D-glycerate(3-) → pmet_r_0893  (cytoplasm)
   Genes: YOR283W or GPM1

212. phosphoglycerate mutase (No1) (r_0893No1)
   pmet_r_0893 + 3.5162e-11 prot_Q12040 → 2-phospho-D-glyceric acid  (cytoplasm)
   Genes: YOR283W

213. phosphoglycerate mutase (No2) (r_0893No2)
   8.6806e-08 prot_P00950 + pmet_r_0893 → 2-phospho-D-glyceric acid  (cytoplasm)
   Genes: GPM1

214. phosphoglycerate kinase (reversible) (No1) (r_0892_REVNo1)
   3-phosphonato-D-glycerate(3-) + ATP + 3.0325e-07 prot_P00560 → 1,3-bisphospho-D-glycerate + ADP  (cytoplasm)
   Genes: PGK1

215. glyceraldehyde-3-phosphate dehydrogenase (reversible) (No1) (r_0486_REVNo1)
   1,3-bisphospho-D-glycerate + H+ + NADH + 3.7742e-06 prot_P00358 → glyceraldehyde 3-phosphate + NAD + phosphate  (cytoplasm)
   Genes: TDH2

216. phosphoglycerate mutase (reversible) (No2) (r_0893_REVNo2)
   8.6806e-08 prot_P00950 + pmet_r_0893_REV → 3-phosphonato-D-glycerate(3-)  (cytoplasm)
   Genes: GPM1

217. aspartate transaminase (No2) (r_0216No2)
   pmet_r_0216 + 5.2411e-07 prot_Q01802 → L-glutamate + oxaloacetate  (cytoplasm)
   Genes: AAT1

218. phosphoserine phosphatase (L-serine) (No1) (r_0917No1)
   3-phospho-serine + H2O + 3.4549e-07 prot_P42941 → L-serine + phosphate  (cytoplasm)
   Genes: SER2

219. phosphoribosylpyrophosphate amidotransferase (No1) (r_0915No1)
   H2O + L-glutamine + PRPP + 1.3355e-07 prot_P04046 → 5-phosphoribosylamine + diphosphate + L-glutamate  (cytoplasm)
   Genes: ADE4

220. phosphoribosylpyrophosphate synthetase (No2) (r_0916No2)
   pmet_r_0916 + 0.00042088 prot_P32895 + 0.00042088 prot_P38689 → AMP + H+ + PRPP  (cytoplasm)
   Genes: PRS1 and PRS3

221. phosphoribosylpyrophosphate synthetase (No3) (r_0916No3)
   pmet_r_0916 + 0.00042088 prot_P38063 + 0.00042088 prot_Q12265 → AMP + H+ + PRPP  (cytoplasm)
   Genes: PRS4 and PRS5

222. S-adenosyl-methionine delta-24-sterol-c-methyltransferase (No1) (r_0986No1)
   S-adenosyl-L-methionine + zymosterol + 0.021368 prot_P25087 → fecosterol + H+ + S-adenosyl-L-homocysteine  (cytoplasm)
   Genes: ERG6

223. C-8 sterol isomerase (No1) (r_0243No1)
   fecosterol + 1.7944e-10 prot_P32352 → episterol  (cytoplasm)
   Genes: ERG2

224. C-5 sterol desaturase (No1) (r_0242No1)
   episterol + H+ + NADPH + oxygen + 2.6455e-05 prot_P32353 → ergosta-5,7,24(28)-trien-3beta-ol + 2 H2O + NADP(+)  (cytoplasm)
   Genes: ERG3

225. C-22 sterol desaturase (NADP) (No1) (r_0233No1)
   ergosta-5,7,24(28)-trien-3beta-ol + H+ + NADPH + oxygen + 0.001634 prot_P54781 → ergosta-5,7,22,24(28)-tetraen-3beta-ol + 2 H2O + NADP(+)  (cytoplasm)
   Genes: ERG5

226. isopentenyl-diphosphate D-isomerase (No1) (r_0667No1)
   isopentenyl diphosphate + 9.2902e-09 prot_P15496 → prenyl diphosphate(3-)  (cytoplasm)
   Genes: IDI1

227. isopentenyl-diphosphate D-isomerase (reversible) (No1) (r_0667_REVNo1)
   prenyl diphosphate(3-) + 9.2902e-09 prot_P15496 → isopentenyl diphosphate  (cytoplasm)
   Genes: IDI1

228. mevalonate kinase (ctp) (No1) (r_0736No1)
   (R)-mevalonate + CTP + 1.9317e-06 prot_P07277 → (R)-5-phosphomevalonic acid + CDP + H+  (cytoplasm)
   Genes: ERG12

229. nucleoside diphosphate kinase (No1) (r_0795No1)
   ATP + CDP + 1.3323e-07 prot_P36010 → ADP + CTP  (cytoplasm)
   Genes: YNK1

230. mevalonate kinase (gtp) (No1) (r_0737No1)
   (R)-mevalonate + GTP + 1.9317e-06 prot_P07277 → (R)-5-phosphomevalonic acid + GDP + H+  (cytoplasm)
   Genes: ERG12

231. acetyl-CoA C-acetyltransferase (reversible) (No1) (r_0103_REVNo1)
   acetoacetyl-CoA + CoA + 5.5556e-11 prot_P41338 → 2 acetyl-CoA  (cytoplasm)
   Genes: ERG10

232. 2-oxo-4-methyl-3-carboxypentanoate decarboxylation (No1) (r_0030No1)
   (2S)-2-isopropyl-3-oxosuccinate [mitochondrion] + H+ [mitochondrion] + 2.2474e-07 prot_P38891 [cytoplasm] → 4-methyl-2-oxopentanoate [mitochondrion] + CO2 [mitochondrion]
   Genes: BAT1

233. leucine transaminase (reversible) (No1) (r_0700_REVNo1)
   4-methyl-2-oxopentanoate [mitochondrion] + L-glutamate [mitochondrion] + 2.584e-07 prot_P38891 [cytoplasm] → 2-oxoglutarate [mitochondrion] + L-leucine [mitochondrion]
   Genes: BAT1

234. isoleucine transaminase (No1) (r_0664No1)
   2-oxoglutarate [mitochondrion] + L-isoleucine [mitochondrion] + 2.584e-07 prot_P38891 [cytoplasm] → (S)-3-methyl-2-oxopentanoate [mitochondrion] + L-glutamate [mitochondrion]
   Genes: BAT1

235. isoleucine transaminase (reversible) (No1) (r_0664_REVNo1)
   (S)-3-methyl-2-oxopentanoate [mitochondrion] + L-glutamate [mitochondrion] + 2.584e-07 prot_P38891 [cytoplasm] → 2-oxoglutarate [mitochondrion] + L-isoleucine [mitochondrion]
   Genes: BAT1

236. L-erythro-4-hydroxyglutamate:2-oxoglutarate aminotransferase (No1) (r_0682No1)
   2-oxoglutarate [mitochondrion] + erythro-4-hydroxy-L-glutamic acid [mitochondrion] + 8.6266e-07 prot_Q01802 [cytoplasm] → 4-hydroxy-2-oxoglutarate [mitochondrion] + L-glutamate [mitochondrion]
   Genes: AAT1

237. acteylornithine transaminase (No1) (r_0118No1)
   2-acetamido-5-oxopentanoate [mitochondrion] + L-glutamate [mitochondrion] + 0.00017921 prot_P18544 [cytoplasm] → 2-oxoglutarate [mitochondrion] + N(2)-acetyl-L-ornithine [mitochondrion]
   Genes: ARG8

238. leucine transaminase (No1) (r_0700No1)
   2-oxoglutarate [mitochondrion] + L-leucine [mitochondrion] + 3.0933e-07 prot_P38891 [cytoplasm] → 4-methyl-2-oxopentanoate [mitochondrion] + L-glutamate [mitochondrion]
   Genes: BAT1

239. aspartate transaminase (No1) (r_0217No1)
   L-glutamate [mitochondrion] + oxaloacetate [mitochondrion] + 4.1459e-07 prot_Q01802 [cytoplasm] → 2-oxoglutarate [mitochondrion] + L-aspartate [mitochondrion]
   Genes: AAT1

240. oxoglutarate dehydrogenase (lipoamide) (No1) (r_0832No1)
   2-oxoglutarate [mitochondrion] + H+ [mitochondrion] + lipoamide [mitochondrion] + 4.2801e-07 prot_P09624 [cytoplasm] + 4.2801e-07 prot_P19262 [cytoplasm] + 4.2801e-07 prot_P20967 [cytoplasm] → CO2 [mitochondrion] + S(8)-succinyldihydrolipoamide [mitochondrion]
   Genes: KGD2 and LPD1 and KGD1

241. oxoglutarate dehydrogenase (dihydrolipoamide S-succinyltransferase) (No1) (r_0831No1)
   CoA [mitochondrion] + S(8)-succinyldihydrolipoamide [mitochondrion] + 3.0899e-07 prot_P09624 [cytoplasm] + 3.0899e-07 prot_P19262 [cytoplasm] + 3.0899e-07 prot_P20967 [cytoplasm] → dihydrolipoamide [mitochondrion] + succinyl-CoA [mitochondrion]
   Genes: KGD2 and LPD1 and KGD1

242. glycine-cleavage complex (lipoamide) (No1) (r_0505No1)
   dihydrolipoamide [mitochondrion] + NAD [mitochondrion] + 3.0899e-07 prot_P09624 [cytoplasm] + 3.0899e-07 prot_P19262 [cytoplasm] + 3.0899e-07 prot_P20967 [cytoplasm] → H+ [mitochondrion] + lipoamide [mitochondrion] + NADH [mitochondrion]
   Genes: KGD2 and LPD1 and KGD1

243. succinate-CoA ligase (ADP-forming) (No1) (r_1022No1)
   ADP [mitochondrion] + phosphate [mitochondrion] + succinyl-CoA [mitochondrion] + 1.382e-06 prot_P53312 [cytoplasm] + 1.382e-06 prot_P53598 [cytoplasm] → ATP [mitochondrion] + CoA [mitochondrion] + succinate [mitochondrion]
   Genes: LSC2 and LSC1

244. succinate dehydrogenase (ubiquinone-6) (No1) (r_1021No1)
   succinate [mitochondrion] + ubiquinone-6 [mitochondrion] + 1.0684e-06 prot_P21801 [cytoplasm] + 1.0684e-06 prot_P33421 [cytoplasm] + 1.0684e-06 prot_P37298 [cytoplasm] + 1.0684e-06 prot_Q00711 [cytoplasm] → fumarate [mitochondrion] + ubiquinol-6 [mitochondrion]
   Genes: SDH4 and SDH1 and SDH3 and SDH2

245. fumarase (No1) (r_0451No1)
   fumarate [mitochondrion] + H2O [mitochondrion] + 2.4155e-07 prot_P08417 [cytoplasm] → (S)-malate [mitochondrion]
   Genes: FUM1

246. malate dehydrogenase (No1) (r_0713No1)
   (S)-malate [mitochondrion] + NAD [mitochondrion] + 2.4345e-07 prot_P17505 [cytoplasm] → H+ [mitochondrion] + NADH [mitochondrion] + oxaloacetate [mitochondrion]
   Genes: MDH1

247. citrate synthase (No1) (r_0300No1)
   acetyl-CoA [mitochondrion] + H2O [mitochondrion] + oxaloacetate [mitochondrion] + 1.6633e-06 prot_P00890 [cytoplasm] → citrate [mitochondrion] + CoA [mitochondrion] + H+ [mitochondrion]
   Genes: CIT1

248. citrate to cis-aconitate(3-) (No1) (r_0302No1)
   citrate [mitochondrion] + 5.2411e-05 prot_P39533 [cytoplasm] → cis-aconitate [mitochondrion] + H2O [mitochondrion]
   Genes: ACO2

249. cis-aconitate(3-) to isocitrate (No1) (r_0280No1)
   cis-aconitate [mitochondrion] + H2O [mitochondrion] + 5.3419e-05 prot_P39533 [cytoplasm] → isocitrate [mitochondrion]
   Genes: ACO2

250. isocitrate dehydrogenase (NAD+) (No1) (r_0658No1)
   isocitrate [mitochondrion] + NAD [mitochondrion] + 9.2593e-06 prot_P28241 [cytoplasm] + 9.2593e-06 prot_P28834 [cytoplasm] → 2-oxoglutarate [mitochondrion] + CO2 [mitochondrion] + NADH [mitochondrion]
   Genes: IDH1 and IDH2

251. valine transaminase, mitochondiral (No1) (r_1088No1)
   2-oxoglutarate [mitochondrion] + L-valine [mitochondrion] + 2.2474e-07 prot_P38891 [cytoplasm] → 3-methyl-2-oxobutanoate [mitochondrion] + L-glutamate [mitochondrion]
   Genes: BAT1

252. valine transaminase, mitochondiral (reversible) (No1) (r_1088_REVNo1)
   3-methyl-2-oxobutanoate [mitochondrion] + L-glutamate [mitochondrion] + 2.584e-07 prot_P38891 [cytoplasm] → 2-oxoglutarate [mitochondrion] + L-valine [mitochondrion]
   Genes: BAT1

253. homocitrate synthase (No1) (r_1838No1)
   2-oxoglutarate [mitochondrion] + acetyl-CoA [mitochondrion] + H2O [mitochondrion] + 5.4116e-05 prot_Q12122 [cytoplasm] → CoA [mitochondrion] + H+ [mitochondrion] + homocitrate [mitochondrion]
   Genes: LYS21

254. 2-methylcitrate dehydratase (No1) (r_0027No1)
   homocitrate [mitochondrion] + 0.00011111 prot_P49367 [cytoplasm] → but-1-ene-1,2,4-tricarboxylic acid [mitochondrion] + H2O [mitochondrion]
   Genes: LYS4

255. homoacontinate hydratase (arm) (arm_r_0542)
   but-1-ene-1,2,4-tricarboxylic acid + H2O → pmet_r_0542  (mitochondrion)
   Genes: ACO2 or LYS4

256. homoacontinate hydratase (No1) (r_0542No1)
   0.00037037 prot_P39533 [cytoplasm] + pmet_r_0542 [mitochondrion] → homoisocitrate [mitochondrion]
   Genes: ACO2

257. homoisocitrate dehydrogenase (No1) (r_0545No1)
   homoisocitrate [mitochondrion] + NAD [mitochondrion] + 6.0125e-06 prot_P40495 [cytoplasm] → 2-oxoadipic acid [mitochondrion] + CO2 [mitochondrion] + H+ [mitochondrion] + NADH [mitochondrion]
   Genes: LYS12

258. homoacontinate hydratase (reversible) (arm) (arm_r_0542_REV)
   homoisocitrate → pmet_r_0542_REV  (mitochondrion)
   Genes: ACO2 or LYS4

259. homoacontinate hydratase (reversible) (No1) (r_0542_REVNo1)
   6.3131e-11 prot_P39533 [cytoplasm] + pmet_r_0542_REV [mitochondrion] → but-1-ene-1,2,4-tricarboxylic acid [mitochondrion] + H2O [mitochondrion]
   Genes: ACO2

260. 2-methylcitrate dehydratase (reversible) (No1) (r_0027_REVNo1)
   but-1-ene-1,2,4-tricarboxylic acid [mitochondrion] + H2O [mitochondrion] + 0.00011111 prot_P49367 [cytoplasm] → homocitrate [mitochondrion]
   Genes: LYS4

261. homoacontinate hydratase (reversible) (No2) (r_0542_REVNo2)
   0.00011111 prot_P49367 [cytoplasm] + pmet_r_0542_REV [mitochondrion] → but-1-ene-1,2,4-tricarboxylic acid [mitochondrion] + H2O [mitochondrion]
   Genes: LYS4

262. homoacontinate hydratase (No2) (r_0542No2)
   0.00011111 prot_P49367 [cytoplasm] + pmet_r_0542 [mitochondrion] → homoisocitrate [mitochondrion]
   Genes: LYS4

263. N-acteylglutamate synthase (arm) (arm_r_0761)
   acetyl-CoA + L-glutamate → pmet_r_0761  (mitochondrion)
   Genes: ARG2 or ARG7

264. N-acteylglutamate synthase (No1) (r_0761No1)
   pmet_r_0761 [mitochondrion] + 0.0012626 prot_P40360 [cytoplasm] → CoA [mitochondrion] + H+ [mitochondrion] + N-acetyl-L-glutamate [mitochondrion]
   Genes: ARG2

265. acetylglutamate kinase (No1) (r_0115No1)
   ATP [mitochondrion] + N-acetyl-L-glutamate [mitochondrion] + 1.4815e-06 prot_Q01217 [cytoplasm] → ADP [mitochondrion] + N-acetyl-L-gamma-glutamyl phosphate [mitochondrion]
   Genes: ARG56

266. N-acetyl-g-glutamyl-phosphate reductase (No1) (r_0759No1)
   H+ [mitochondrion] + N-acetyl-L-gamma-glutamyl phosphate [mitochondrion] + NADPH [mitochondrion] + 1.4815e-06 prot_Q01217 [cytoplasm] → 2-acetamido-5-oxopentanoate [mitochondrion] + NADP(+) [mitochondrion] + phosphate [mitochondrion]
   Genes: ARG56

267. aldehyde dehydrogenase (acetylaldehyde, NADP) (No1) (r_0175No1)
   acetaldehyde [mitochondrion] + H2O [mitochondrion] + NADP(+) [mitochondrion] + 7.7375e-06 prot_P40047 [cytoplasm] → acetate [mitochondrion] + 2 H+ [mitochondrion] + NADPH [mitochondrion]
   Genes: ALD5

268. acetyl-CoA synthetase (No1) (r_0113No1)
   acetate [mitochondrion] + ATP [mitochondrion] + CoA [mitochondrion] + 2.9551e-08 prot_Q01574 [cytoplasm] → acetyl-CoA [mitochondrion] + AMP [mitochondrion] + diphosphate [mitochondrion]
   Genes: ACS1

269. acetyl-CoA C-acetyltransferase (No1) (r_0104No1)
   2 acetyl-CoA [mitochondrion] + 0.00026455 prot_P41338 [cytoplasm] → acetoacetyl-CoA [mitochondrion] + CoA [mitochondrion]
   Genes: ERG10

270. hydroxymethylglutaryl CoA synthase (No1) (r_0560No1)
   acetoacetyl-CoA [mitochondrion] + acetyl-CoA [mitochondrion] + H2O [mitochondrion] + 6.0386e-05 prot_P54839 [cytoplasm] → 3-hydroxy-3-methylglutaryl-CoA [mitochondrion] + CoA [mitochondrion] + H+ [mitochondrion]
   Genes: ERG13

271. acetyl-CoA C-acetyltransferase (reversible) (No1) (r_0104_REVNo1)
   acetoacetyl-CoA [mitochondrion] + CoA [mitochondrion] + 5.5556e-11 prot_P41338 [cytoplasm] → 2 acetyl-CoA [mitochondrion]
   Genes: ERG10

272. aldehyde dehydrogenase (indole-3-acetaldehyde, NADP) (No1) (r_0178No1)
   H2O [mitochondrion] + indol-3-ylacetaldehyde [mitochondrion] + NADP(+) [mitochondrion] + 5.2411e-06 prot_P40047 [cytoplasm] → 2 H+ [mitochondrion] + indole-3-acetate [mitochondrion] + NADPH [mitochondrion]
   Genes: ALD5

273. isocitrate dehydrogenase (No1) (r_2131No1)
   isocitrate [mitochondrion] + NADP(+) [mitochondrion] + 1.0893e-06 prot_P21954 [cytoplasm] → 2-oxoglutarate [mitochondrion] + CO2 [mitochondrion] + NADPH [mitochondrion]
   Genes: IDP1